A KEGG organism pathway
Organism: Muribaculum gordoncarteri (Prokaryotes > Bacteria > Bacteroidota > Muribaculum)
Genes are placed on KEGG's reference pathway by orthology. The organism may not use every step.

Genes
recJ (E7746_02665): (GenBank) single-stranded-DNA-specific exonuclease RecJ [K07462; EC 3.1.-.-]
ssb (E7746_11715): (GenBank) single-stranded DNA-binding protein [K03111]
ssb (E7746_14665): (GenBank) single-stranded DNA-binding protein [K03111]
E7746_00190: DNA replication/repair protein RecF [K03629]
E7746_11775: hypothetical protein [K03584]
recR (E7746_07850): (GenBank) recombination protein RecR [K06187]
recA (E7746_12225): (GenBank) recombinase RecA [K03553]
polA (E7746_00780): (GenBank) DNA polymerase I [K02335; EC 2.7.7.7]
ruvA (E7746_07705): (GenBank) Holliday junction branch migration protein RuvA [K03550]
ruvB (E7746_13625): (GenBank) Holliday junction branch migration DNA helicase RuvB [K03551; EC 5.6.2.4]
ruvC (E7746_08890): (GenBank) crossover junction endodeoxyribonuclease RuvC [K01159; EC 3.1.21.10]
E7746_01910: winged helix-turn-helix transcriptional regulator [K03655; EC 5.6.2.4]
E7746_02445: transcriptional regulator [K03655; EC 5.6.2.4]
E7746_05780: MarR family transcriptional regulator [K03655; EC 5.6.2.4]
E7746_07995: AAA family ATPase [K03655; EC 5.6.2.4]
recG (E7746_08430): (GenBank) ATP-dependent DNA helicase RecG [K03655; EC 5.6.2.4]
E7746_10970: winged helix-turn-helix transcriptional regulator [K03655; EC 5.6.2.4]
E7746_14270: winged helix-turn-helix transcriptional regulator [K03655; EC 5.6.2.4]
dnaE (E7746_08115): (GenBank) DNA polymerase III subunit alpha [K02337; EC 2.7.7.7]
dnaN (E7746_03885): (GenBank) DNA polymerase III subunit beta [K02338; EC 2.7.7.7]
E7746_01025: DNA polymerase III subunit gamma/tau [K02343; EC 2.7.7.7]
holA (E7746_04075): (GenBank) DNA polymerase III subunit delta [K02340; EC 2.7.7.7]
E7746_05200: DNA polymerase III subunit delta' [K02341; EC 2.7.7.7]
E7746_03880: 3'-5' exonuclease [K02342; EC 2.7.7.7]
E7746_04180: exonuclease [K02342; EC 2.7.7.7]
priA (E7746_10365): (GenBank) primosomal protein N' [K04066; EC 5.6.2.4]

Name of this pathway: Homologous recombination - Muribaculum gordoncarteri
KEGG pathway mgod03440
Class: Genetic Information Processing > Replication and repair

Homologous recombination (HR) is essential for the accurate repair of DNA double-strand breaks (DSBs), potentially lethal lesions. HR takes place in the late S-G2 phase of the cell cycle and involves the generation of a single-stranded region of DNA, followed by strand invasion, formation of a Holliday junction, DNA synthesis using the intact strand as a template, branch migration and resolution. It is investigated that RecA/Rad51 family proteins play a central role. The breast cancer susceptibility protein Brca2 and the RecQ helicase BLM (Bloom syndrome mutated) are tumor suppressors that maintain genome integrity, at least in part, through HR.
